Organism: Avicennia marina
Source: MapMan bin assignment (PLAZA 5.0)

Subgroup 1 (1):
MSTRG.14225

Subgroup 2 (3):
MSTRG.11494, MSTRG.4350, MSTRG.9691

Subgroup 3 (2):
MSTRG.14955, MSTRG.14316

Subgroup 4 (3):
MSTRG.12015, MSTRG.13658, MSTRG.2089

MapMan bin: Protein homeostasis > autophagy > phagophore expansion > ATG8-binding cargo receptor activities
Identifier: 19.3.3.1
Parent bin: Protein homeostasis > autophagy > phagophore expansion
Child terms with annotated genes: Protein homeostasis > autophagy > phagophore expansion > ATG8-binding cargo receptor activities > cargo receptor protein (ATI1/2) (1); Protein homeostasis > autophagy > phagophore expansion > ATG8-binding cargo receptor activities > cargo receptor protein (NBR1) (3); Protein homeostasis > autophagy > phagophore expansion > ATG8-binding cargo receptor activities > cargo receptor protein (ATI3) (2); Protein homeostasis > autophagy > phagophore expansion > ATG8-binding cargo receptor activities > cargo receptor protein (PUX7/8/9/13) (3)
